A KEGG organism pathway
Organism: Lutzomyia longipalpis (Eukaryotes > Animals > Insects > Diptera)
Projected from a reference pathway through KEGG orthologs, so not all of it need apply to this organism.
Only part of this genome's gene assignments is listed here.

Interactions and regulation (reference wiring, genes placed by orthology)
  Key: -> activation, -| inhibition, => induced expression, =| repressed expression, --- binding, -+- dissociation, ..> indirect effect, -/- lost interaction, ... state change.
  rad50 --- mre11
  rad50 is linked to 129789533 [NBN] (relation type not given)

Genes
  PNPase (129787682): polyribonucleotide nucleotidyltransferase [K00962; EC 2.7.7.8]
  Cdk1 (129790782): cyclin-dependent kinase 1 [K02087; EC 2.7.11.22, 2.7.11.23]
  Cdk2 (129786393): cyclin-dependent kinase 2 [K02206; EC 2.7.11.22]
  Mcm5 (129787786): DNA replication licensing factor MCM5 [K02209; EC 5.6.2.3]
  dpa (129792374): DNA replication licensing factor MCM4 [K02212; EC 5.6.2.3]
  grp (129790253): serine/threonine-protein kinase CHEK1 [K02216; EC 2.7.11.1]
  PolD1 (129795463): DNA polymerase delta subunit 1 [K02327; EC 2.7.7.7]
  PolD2 (129786702): DNA polymerase delta subunit 2 [K02328]
  Mcm2 (129796775): DNA replication licensing factor MCM2 [K02540; EC 5.6.2.3]
  Mcm3 (129786653): DNA replication licensing factor MCM3 [K02541; EC 5.6.2.3]
  Mcm6 (129789600): DNA replication licensing factor MCM6 [K02542; EC 5.6.2.3]
  Rad1 (129796857): cell cycle checkpoint protein [K02830; EC 3.1.11.2]
  mtSSB (129786394): single-strand DNA-binding protein [K03111]
  129789999: DNA polymerase delta subunit 3 [K03504]
  spn-A (129787050): DNA repair protein RAD51 [K04482]
  129787668: serine/threonine-protein kinase ATR [K06640; EC 2.7.11.1]
  lok (129796131): serine/threonine-protein kinase CHEK2 [K06641; EC 2.7.11.1]
  Rad17 (129789660): cell cycle checkpoint protein [K06662]
  RpA-70 (129793630): replication factor A1 [K07466]
  Mlh1 (129797508): DNA mismatch repair protein MLH1 [K08734]
  Msh6 (129797440): DNA mismatch repair protein MSH6 [K08737]
  mus81 (129787587): crossover junction endonuclease MUS81 [K08991; EC 3.1.22.-]
  129793939: ubiquitin-conjugating enzyme E2 N [K10580; EC 2.3.2.23]
  HERC2 (129797418): E3 ubiquitin-protein ligase HERC2 [K10595; EC 2.3.2.26]
  Uev1A (129791695): ubiquitin-conjugating enzyme E2 variant [K10704]
  RecQ4 (129794058): ATP-dependent DNA helicase Q4 [K10730; EC 5.6.2.4]
  RPA2 (129797113): replication factor A2 [K10739]
  129788799: replication factor A3 [K10740]
  Dna2 (129787107): DNA replication ATP-dependent helicase/nuclease Dna2 [K10742; EC 5.6.2.3, 3.1.-.-]
  tos (129787765): exonuclease 1 [K10746; EC 3.1.-.-]
  DNAlig1 (129789320): DNA ligase 1 [K10747; EC 6.5.1.1, 6.5.1.6, 6.5.1.7]
  mre11 (129792803): double-strand break repair protein MRE11 [K10865]
  rad50 (129796031): DNA repair protein RAD50 [K10866; EC 3.6.-.-]
  129789533: nibrin [K10867]
  129790575: RAD51-like protein 2 [K10870]
  129788440: RAD51-like protein 3 [K10871]
  okr (129786252): DNA repair and recombination protein RAD54 and RAD54-like protein [K10875; EC 5.6.2.-]
  129793485: DNA repair and recombination protein RAD54B [K10877; EC 5.6.2.-]
  129786999: DNA-repair protein XRCC3 [K10880]
  129790145: werner syndrome ATP-dependent helicase [K10900; EC 5.6.2.4]
  Blm (129796974): bloom syndrome protein [K10901; EC 5.6.2.4]
  129796983: ATP-dependent DNA helicase Q5 [K10902; EC 5.6.2.4]
  Hus1-like (129793412): HUS1 checkpoint protein [K10903]
  129795429: RecQ-mediated genome instability protein 1 [K10990]
  Rad9 (129786303): cell cycle checkpoint control protein RAD9A [K10994; EC 3.1.11.2]
  Rtel1 (129790063): regulator of telomere elongation helicase 1 homolog [K11136; EC 5.6.2.3]
  pds5 (129795151): sister chromatid cohesion protein PDS5 [K11267]
  129785897: histone H1-like [K11275]
  slx1 (129786144): structure-specific endonuclease subunit SLX1 [K15078; EC 3.6.1.-]
  Gen (129795506): holliday junction resolvase GEN1/YEN1 [K15338; EC 3.1.-.-]
  129793251: tumor suppressor p53-binding protein 1 [K20915]
  129797194: E3 SUMO-protein ligase NSE2 [K22756; EC 2.3.2.-]
  129795527: fidgetin-like protein 1 [K22766; EC 5.6.2.-]
  SMC6 (129797443): structural maintenance of chromosomes protein 6 [K22804]
  Nse1 (129793540): non-structural maintenance of chromosomes element 1 [K22817; EC 2.3.2.27]
  MAGE (129787640): non-structural maintenance of chromosomes element 3 [K22823]
  Nse4 (129790002): non-structural maintenance of chromosomes element 4 [K22825]

Name of this pathway: Homologous recombination - Lutzomyia longipalpis
KEGG pathway lll03440
Class: Genetic Information Processing > Replication and repair
